Organism: Caenorhabditis elegans

Inferred computationally, by protein orthology, from the curated human pathway; names of forms and residue numbers follow that pathway's proteins.

Steps in order:

Step 1: PTK6 translocates to the nucleus
Inputs: Homologues of p-Y342-PTK6 [cytosol]
Outputs: Homologues of p-Y342-PTK6 [nucleoplasm]
Where:
  Homologues of p-Y342-PTK6 = any of p-Y342-PTK6 (T25B9.5), p-Y342-PTK6 (M176.9), p-Y342-PTK6 (kin-21), p-Y342-PTK6 (kin-5), p-Y342-PTK6 (C35E7.10), p-Y342-PTK6 (F26E4.5), p-Y342-PTK6 (spe-8), p-Y342-PTK6 (T21G5.1), p-Y342-PTK6 (nipi-4), p-Y342-PTK6 (F59A3.8), p-Y342-PTK6 (C25A8.5), p-Y342-PTK6 (C55C3.4), p-Y342-PTK6 (F22B3.8), p-Y342-PTK6 (kin-14), p-Y342-PTK6 (F57B9.8), p-Y342-PTK6 (frk-1), p-Y342-PTK6 (T06C10.3), p-Y342-PTK6 (kin-26), p-Y342-PTK6 (T25B9.4), p-Y342-PTK6 (W01B6.5), p-Y342-PTK6 (ZK622.1), p-Y342-PTK6 (Y47G6A.5), p-Y342-PTK6 (Y52D5A.2), p-Y342-PTK6 (F23C8.7), p-Y342-PTK6 (R11E3.1), p-Y342-PTK6 (K09B11.5), p-Y342-PTK6 (Y69E1A.3)
  p-Y342-PTK6 (T25B9.5): with O4'-phospho-L-tyrosine at 342
  p-Y342-PTK6 (M176.9): with O4'-phospho-L-tyrosine at 342
  p-Y342-PTK6 (kin-21): with O4'-phospho-L-tyrosine at 342
  p-Y342-PTK6 (kin-5): with O4'-phospho-L-tyrosine at 342
  p-Y342-PTK6 (C35E7.10): with O4'-phospho-L-tyrosine at 342
  p-Y342-PTK6 (F26E4.5): with O4'-phospho-L-tyrosine at 342
  p-Y342-PTK6 (spe-8): with O4'-phospho-L-tyrosine at 342
  p-Y342-PTK6 (T21G5.1): with O4'-phospho-L-tyrosine at 342
  p-Y342-PTK6 (nipi-4): with O4'-phospho-L-tyrosine at 342
  p-Y342-PTK6 (F59A3.8): with O4'-phospho-L-tyrosine at 342
  p-Y342-PTK6 (C25A8.5): with O4'-phospho-L-tyrosine at 342
  p-Y342-PTK6 (C55C3.4): with O4'-phospho-L-tyrosine at 342
  p-Y342-PTK6 (F22B3.8): with O4'-phospho-L-tyrosine at 342
  p-Y342-PTK6 (kin-14): with O4'-phospho-L-tyrosine at 342
  p-Y342-PTK6 (F57B9.8): with O4'-phospho-L-tyrosine at 342
  p-Y342-PTK6 (frk-1): with O4'-phospho-L-tyrosine at 342
  p-Y342-PTK6 (T06C10.3): with O4'-phospho-L-tyrosine at 342
  p-Y342-PTK6 (kin-26): with O4'-phospho-L-tyrosine at 342
  p-Y342-PTK6 (T25B9.4): with O4'-phospho-L-tyrosine at 342
  p-Y342-PTK6 (W01B6.5): with O4'-phospho-L-tyrosine at 342
  p-Y342-PTK6 (ZK622.1): with O4'-phospho-L-tyrosine at 342
  p-Y342-PTK6 (Y47G6A.5): with O4'-phospho-L-tyrosine at 342
  p-Y342-PTK6 (Y52D5A.2): with O4'-phospho-L-tyrosine at 342
  p-Y342-PTK6 (F23C8.7): with O4'-phospho-L-tyrosine at 342
  p-Y342-PTK6 (R11E3.1): with O4'-phospho-L-tyrosine at 342
  p-Y342-PTK6 (K09B11.5): with O4'-phospho-L-tyrosine at 342
  p-Y342-PTK6 (Y69E1A.3): with O4'-phospho-L-tyrosine at 342
PMID: 10913193
Follows, from another pathway: ERBB2 promotes PTK6 autophosphorylation
Leads to: step 7, step 2, step 6, step 5

Step 2: PTK6 binds KHDRBS1
Inputs: KHDRBS1 (E02D9.1) + Homologues of p-Y342-PTK6
Outputs: p-Y342-PTK6:KHDRBS1
Location: nucleoplasm
Where:
  p-Y342-PTK6:KHDRBS1 = complex of KHDRBS1 (E02D9.1), Homologues of p-Y342-PTK6
PMID: 10913193
Leads to: step 3

Step 3: PTK6 phosphorylates KHDRBS1
Inputs: p-Y342-PTK6:KHDRBS1 + 3 ATP
Outputs: p-Y435,Y440,Y443-KHDRBS1 (E02D9.1) + 3 ADP + Homologues of p-Y342-PTK6
Location: nucleoplasm
Enzyme or catalyst: p-Y342-PTK6:KHDRBS1, protein tyrosine kinase activity (active unit: Homologues of p-Y342-PTK6) (EC 2.7.10.2)
Where:
  p-Y435,Y440,Y443-KHDRBS1 (E02D9.1): with O4'-phospho-L-tyrosine at 435, O4'-phospho-L-tyrosine at 440, O4'-phospho-L-tyrosine at 443
PMID: 12482964, 10913193, 16179349
Leads to: step 4

Step 4: Phosphorylated KHDRBS1 translocates to the cytosol
Inputs: p-Y435,Y440,Y443-KHDRBS1 (E02D9.1) [nucleoplasm]
Outputs: p-Y435,Y440,Y443-KHDRBS1 (E02D9.1) [cytosol]
PMID: 16179349

Step 5: PTK6 phosphorylates KHDRBS2
Inputs: KHDRBS2 (E02D9.1) + ATP
Outputs: ADP + p-Y-KHDRBS2 (E02D9.1)
Location: nucleoplasm
Enzyme or catalyst: Homologues of p-Y342-PTK6, protein tyrosine kinase activity (active unit: Homologues of p-Y342-PTK6) (EC 2.7.10.2)
Where:
  p-Y-KHDRBS2 (E02D9.1): with O4'-phospho-L-tyrosine
PMID: 15471878

Step 6: PTK6 phosphorylates KHDRBS3
Inputs: ATP + KHDRSB3 (E02D9.1)
Outputs: p-Y-KHDRSB3 (E02D9.1) + ADP
Location: nucleoplasm
Enzyme or catalyst: Homologues of p-Y342-PTK6, protein tyrosine kinase activity (active unit: Homologues of p-Y342-PTK6) (EC 2.7.10.2)
Where:
  p-Y-KHDRSB3 (E02D9.1): with O4'-phospho-L-tyrosine
PMID: 15471878

Step 7: PTK6 phosphorylates SFPQ
Inputs: ATP + nono-1
Outputs: phospho-nono-1 + ADP
Location: nucleoplasm
Enzyme or catalyst: Homologues of p-Y342-PTK6, protein tyrosine kinase activity (active unit: Homologues of p-Y342-PTK6) (EC 2.7.10.2)
Where:
  phospho-nono-1: with O4'-phospho-L-tyrosine
PMID: 19439179

Genes (29): C25A8.5, C35E7.10, C55C3.4, E02D9.1, F22B3.8, F23C8.7, F26E4.5, F57B9.8, F59A3.8, K09B11.5, M176.9, R11E3.1, T06C10.3, T21G5.1, T25B9.4, T25B9.5, W01B6.5, Y47G6A.5, Y52D5A.2, Y69E1A.3, ZK622.1, frk-1, kin-14, kin-21, kin-26, kin-5, nipi-4, nono-1, spe-8

Pathway: PTK6 Regulates Proteins Involved in RNA Processing
Reactome R-CEL-8849468

Part of: Signaling by PTK6

PMID: 15471878, 10913193, 16179349, 19439179